Glycosphingolipid biosynthesis - ganglio series - Sarcophilus harrisii (Tasmanian devil)
KEGG pathway shr00604
Organism: Sarcophilus harrisii (Tasmanian devil) (Eukaryotes > Animals > Mammals > other Metatheria)
Derived from the reference map by orthology, which does not show that the pathway is active here.
Class: Metabolism > Glycan biosynthesis and metabolism

Glycosphingolipid biosynthesis, ganglio series, LacCer => GT3 (module M00069, complete in this genome)
1) Lactosylceramide => GM3. CMP-N-acetylneuraminate + Lactosylceramide <=> CMP + GM3 (R05937, EC 2.4.3.9). Catalysed by lactosylceramide alpha-2,3-sialyltransferase (sialyltransferase 9): ST3GAL5 (100919035).
2) GM3 => GD3. CMP-N-acetylneuraminate + GM3 <=> CMP + GD3 (R05940, EC 2.4.3.8). Catalysed by alpha-N-acetylneuraminate alpha-2,8-sialyltransferase (sialyltransferase 8A): ST8SIA1 (100920916).
3) GD3 => GT3. CMP-N-acetylneuraminate + GD3 <=> CMP + GT3 (R05947, EC 2.4.3.8). Catalysed by alpha-N-acetyl-neuraminate alpha-2,8-sialyltransferase (sialyltransferase 8E): ST8SIA5 (100914005); alpha-N-acetylneuraminate alpha-2,8-sialyltransferase (sialyltransferase 8A): ST8SIA1.

Further reactions
Lactosylceramide => GA2. UDP-N-acetyl-D-galactosamine + Lactosylceramide <=> UDP + GA2 (R05938, EC 2.4.1.92). Catalysed by (N-Acetylneuraminyl)-galactosylglucosylceramide N-acetylgalactosaminyltransferase: B4GALNT1 (100913439).
GA2 => Asialo-GM1. UDP-D-galactose + GA2 <=> UDP + Asialo-GM1 (R05956, EC 2.4.1.62). Catalysed by ganglioside galactosyltransferase: 100932392, B3GALT4 (105750445).
Asialo-GM1 => GM1b. CMP-N-acetylneuraminate + Asialo-GM1 <=> CMP + GM1b (R05957, EC 2.4.3.2). Catalysed by beta-galactoside alpha-2,3-sialyltransferase (sialyltransferase 4A): ST3GAL1 (100924982); beta-galactoside alpha-2,3-sialyltransferase (sialyltransferase 4B): ST3GAL2 (100932061).
GM1b => GD1c. CMP-N-acetylneuraminate + GM1b <=> CMP + GD1c (R05958). Catalysed by alpha-N-acetyl-neuraminate alpha-2,8-sialyltransferase (sialyltransferase 8E): ST8SIA5.
GM1b => GD1a. CMP-N-acetylneuraminate + GM1b <=> CMP + GD1a (R05959, EC 2.4.3.7). Catalysed by N-acetylgalactosaminide alpha-2,6-sialyltransferase (sialyltransferase 7C): ST6GALNAC3 (100919945); N-acetylgalactosaminide alpha-2,6-sialyltransferase (sialyltransferase 7D): ST6GALNAC4 (100921479); N-acetylgalactosaminide alpha-2,6-sialyltransferase (sialyltransferase 7E): ST6GALNAC5 (100919343); N-acetylgalactosaminide alpha-2,6-sialyltransferase (sialyltransferase 7F): ST6GALNAC6 (100921213).
GM3 => GM2. UDP-N-acetyl-D-galactosamine + GM3 <=> UDP + GM2 (R05939, EC 2.4.1.92). Catalysed by (N-Acetylneuraminyl)-galactosylglucosylceramide N-acetylgalactosaminyltransferase: B4GALNT1.
GM2 => GM1. UDP-D-galactose + GM2 <=> UDP + GM1 (R05941, EC 2.4.1.62). Catalysed by ganglioside galactosyltransferase: 100932392, B3GALT4.
GM1 => GD1a. CMP-N-acetylneuraminate + GM1 <=> CMP + GD1a (R05942, EC 2.4.3.2). Catalysed by beta-galactoside alpha-2,3-sialyltransferase (sialyltransferase 4A): ST3GAL1; beta-galactoside alpha-2,3-sialyltransferase (sialyltransferase 4B): ST3GAL2.
GD1a => GT1a. CMP-N-acetylneuraminate + GD1a <=> CMP + GT1a (R05943, EC 2.4.3.-). Catalysed by alpha-N-acetyl-neuraminate alpha-2,8-sialyltransferase (sialyltransferase 8E): ST8SIA5.
GD1a => GT1aalpha. CMP-N-acetylneuraminate + GD1a <=> CMP + GT1aalpha (R05945). Catalysed by N-acetylgalactosaminide alpha-2,6-sialyltransferase (sialyltransferase 7F): ST6GALNAC6.
GM1 => GM2. GM1 + H2O <=> GM2 + D-Galactose (R06010, EC 3.2.1.23). Catalysed by beta-galactosidase: GLB1 (100921364).
GM2 => GM3. GM2 + H2O <=> GM3 + N-Acetyl-D-galactosamine (R06004, EC 3.2.1.52). Catalysed by hexosaminidase: HEXB (100919829), HEXA (100933252).
GD3 => GD2. UDP-N-acetyl-D-galactosamine + GD3 <=> UDP + GD2 (R05946, EC 2.4.1.92). Catalysed by (N-Acetylneuraminyl)-galactosylglucosylceramide N-acetylgalactosaminyltransferase: B4GALNT1.
GD2 => GD1b. UDP-D-galactose + GD2 <=> UDP + GD1b (R05948, EC 2.4.1.62). Catalysed by ganglioside galactosyltransferase: 100932392, B3GALT4.
GD1b => GT1b. CMP-N-acetylneuraminate + GD1b <=> CMP + GT1b (R05949, EC 2.4.3.2). Catalysed by beta-galactoside alpha-2,3-sialyltransferase (sialyltransferase 4A): ST3GAL1; beta-galactoside alpha-2,3-sialyltransferase (sialyltransferase 4B): ST3GAL2.
GT1b => GQ1b. CMP-N-acetylneuraminate + GT1b <=> CMP + GQ1b (R05950, EC 2.4.99.-). Catalysed by alpha-N-acetyl-neuraminate alpha-2,8-sialyltransferase (sialyltransferase 8E): ST8SIA5.
GT1b => GQ1balpha. CMP-N-acetylneuraminate + GT1b <=> CMP + GQ1balpha (R05951). Catalysed by N-acetylgalactosaminide alpha-2,6-sialyltransferase (sialyltransferase 7F): ST6GALNAC6.
GT3 => GT2. UDP-N-acetyl-D-galactosamine + GT3 <=> UDP + GT2 (R05952, EC 2.4.1.92). Catalysed by (N-Acetylneuraminyl)-galactosylglucosylceramide N-acetylgalactosaminyltransferase: B4GALNT1.
GT2 => GT1c. UDP-D-galactose + GT2 <=> UDP + GT1c (R05953, EC 2.4.1.62). Catalysed by ganglioside galactosyltransferase: 100932392, B3GALT4.

Other genes on the map
SLC33A1 (100919767): acetyl-coenzyme A transporter 1 [K03372; EC 2.3.1.-]

Compounds on the reference map, across all species
Lactosylceramide; GM3; GM2; GM1; GD1a; GT1a; GD3; GD2; GD1b; GT1b; GQ1b; GT3; GT2; GT1c; GQ1c; GP1c; GA2; Asialo-GM1; GM1b; GD1c; GD1a; GT1aalpha; GQ1balpha; GM2alpha; GM1alpha; GD1beta; Fucosyl-GM1; N-Acetylgalactosaminyl GM1b; N-Acetylgalactosaminyl GD1a; 9-O-Acetylated GD3; 9-O-Acetylated GT3

Modules complete in this genome
Glycosphingolipid biosynthesis, ganglio series, LacCer => GT3 (M00069)

Related pathways
Sphingolipid metabolism
